EMBL GEMs Acinetobacter harbinensis HITLi 7: Fatty acid activation
Organism: Acinetobacter harbinensis HITLi 7
3 reactions and 1 gene.
The model file names no subsystems; reactions are grouped by the subsystem or pathway that their identifiers have in BiGG, VMH, KEGG or MetaCyc, so a group may be only a fragment of its pathway.

reaction | equation | compartment | EC | gene rule | PMID
FACOAL160: Fatty acid  CoA ligase  hexadecanoate | ATP + CoA + Hexadecanoate (n-C16:0) => AMP + Palmitoyl-CoA (n-C16:0CoA) + Diphosphate | cytosol | 6.2.1.3 | WP_039622323.1 | -
FACOAL161: Fatty acid  CoA ligase  hexadecenoate | ATP + CoA + Hexadecenoate (n-C16:1) => AMP + Hexadecenoyl-CoA (n-C16:1CoA) + Diphosphate | cytosol | - | WP_039622323.1 | -
FACOAL181: Fatty acid  CoA ligase  octadecenoate | ATP + CoA + Octadecenoate (n-C18:1) => AMP + Octadecenoyl-CoA (n-C18:1CoA) + Diphosphate | cytosol | - | WP_039622323.1 | -